Organism: Psychrobacter immobilis. Proteins placed by automatic annotation (unreviewed entries).

Sub-pathway: 3-deoxy-D-manno-octulosonate from D-ribulose 5-phosphate
Step 2 of 3: 3-deoxy-8-phosphooctulonate synthase (EC 2.5.1.55). Genes: kdsA (C8D84_101255, A0A2V1ZYD5)
  D-arabinose 5-phosphate + phosphoenolpyruvate + H2O = 3-deoxy-alpha-D-manno-2-octulosonate-8-phosphate + phosphate [RHEA:14053]

Pathway: 3-deoxy-D-manno-octulosonate biosynthesis (carbohydrate biosynthesis) in Psychrobacter immobilis.
